RNA processing > RNA surveillance > exosome complex > associated co-factor activities > poly(A) RNA polymerase (TRF4)
Ceratophyllum demersum, MapMan bin assignment (PLAZA 5.0)

Identifier: 16.4.1.2.5
Parent bin: RNA processing > RNA surveillance > exosome complex > associated co-factor activities

Genes assigned to this bin (1):
- CDE10G0244
